A KEGG organism pathway
Organism: Xenorhabdus griffiniae (Prokaryotes > Bacteria > Enterobacteria > Xenorhabdus)
Genes are placed on KEGG's reference pathway by orthology. The organism may not use every step.
Only part of this genome's gene assignments is listed here.

Reaction sequence 1 (genes listed for only part of it):
1) L-Glutamate => 4-Aminobutanoate. Reaction R00261.
2) 4-Aminobutanoate <=> Succinate semialdehyde. 4-Aminobutanoate + 2-Oxoglutarate <=> Succinate semialdehyde + L-Glutamate (R01648, EC 2.6.1.19). Catalysed by 4-aminobutyrate aminotransferase: QL128_10190.
3) Succinate semialdehyde => Succinate. Succinate semialdehyde + NAD+ + H2O <=> Succinate + NADH + H+ (R00713, EC 1.2.1.16). Catalysed by succinate-semialdehyde dehydrogenase / glutarate-semialdehyde dehydrogenase: QL128_15705. Alternatively: Succinate semialdehyde + NADP+ + H2O <=> Succinate + NADPH + H+ (R00714, EC 1.2.1.16, 1.2.1.79). Catalysed by succinate-semialdehyde dehydrogenase / glutarate-semialdehyde dehydrogenase: QL128_15705.

Further reactions:
  Succinate <=> Fumarate. Quinone + Succinate <=> Hydroquinone + Fumarate (R02164, EC 1.3.5.1). Catalysed by succinate dehydrogenase flavoprotein subunit: sdhA (QL128_13380); succinate dehydrogenase iron-sulfur subunit: QL128_13375; succinate dehydrogenase cytochrome b subunit: sdhC (QL128_13390); succinate dehydrogenase membrane anchor subunit: sdhD (QL128_13385); succinate dehydrogenase flavoprotein subunit: frdA (QL128_01920); succinate dehydrogenase iron-sulfur subunit: QL128_01915; succinate dehydrogenase subunit C: frdC (QL128_01910); succinate dehydrogenase subunit D: frdD (QL128_01905).
  Pyruvate => Acetyl-CoA. Acetyl-CoA + Formate <=> CoA + Pyruvate (R00212, EC 2.3.1.54). Catalysed by formate C-acetyltransferase: pflB (QL128_12685).
  Pyruvate => (S)-2-Acetolactate. (S)-2-Acetolactate + CO2 <=> 2 Pyruvate (R00226, EC 2.2.1.6). Catalysed by acetolactate synthase I/II/III large subunit: ilvI (QL128_04090), ilvG (QL128_19780); acetolactate synthase I/III small subunit: ilvN (QL128_04085); acetolactate synthase II small subunit: ilvM (QL128_19775).
  Diacetyl => (S)-Acetoin. Diacetyl + NADH + H+ <=> (S)-Acetoin + NAD+ (R09078, EC 1.1.1.304). Catalysed by meso-butanediol dehydrogenase / (S,S)-butanediol dehydrogenase / diacetyl reductase: QL128_08255.
  (S)-Acetoin <=> (S,S)-Butane-2,3-diol. (S,S)-Butane-2,3-diol + NAD+ <=> (S)-Acetoin + NADH + H+ (R03707, EC 1.1.1.76). Catalysed by meso-butanediol dehydrogenase / (S,S)-butanediol dehydrogenase / diacetyl reductase: QL128_08255.
  Butanal => Butanoyl-CoA. Butanal + CoA + NAD+ <=> Butanoyl-CoA + NADH + H+ (R01172, EC 1.2.1.10). Catalysed by acetaldehyde dehydrogenase / alcohol dehydrogenase: adhE (QL128_09820).
  Crotonoyl-CoA <=> (S)-3-Hydroxybutanoyl-CoA. (S)-3-Hydroxybutanoyl-CoA <=> Crotonoyl-CoA + H2O (R03026, EC 4.2.1.17). Catalysed by enoyl-CoA hydratase: paaF (QL128_00585); 3-hydroxyacyl-CoA dehydrogenase / enoyl-CoA hydratase / 3-hydroxybutyryl-CoA epimerase: fadJ (QL128_06800); 3-hydroxyacyl-CoA dehydrogenase / enoyl-CoA hydratase / 3-hydroxybutyryl-CoA epimerase / enoyl-CoA isomerase: fadB (QL128_03610).
  (S)-3-Hydroxybutanoyl-CoA <=> Acetoacetyl-CoA. (S)-3-Hydroxybutanoyl-CoA + NAD+ <=> Acetoacetyl-CoA + NADH + H+ (R01975, EC 1.1.1.35). Catalysed by 3-hydroxyacyl-CoA dehydrogenase / enoyl-CoA hydratase / 3-hydroxybutyryl-CoA epimerase: fadJ; 3-hydroxyacyl-CoA dehydrogenase / enoyl-CoA hydratase / 3-hydroxybutyryl-CoA epimerase / enoyl-CoA isomerase: fadB.
  (S)-3-Hydroxybutanoyl-CoA <=> Acetoacetyl-CoA. (S)-3-Hydroxybutanoyl-CoA + NADP+ <=> Acetoacetyl-CoA + NADPH + H+ (R01976, EC 1.1.1.157). Catalysed by 3-hydroxybutyryl-CoA dehydrogenase: QL128_00575.
  (S)-3-Hydroxybutanoyl-CoA <=> (R)-3-Hydroxybutanoyl-CoA (R03276, EC 5.1.2.3). Catalysed by 3-hydroxyacyl-CoA dehydrogenase / enoyl-CoA hydratase / 3-hydroxybutyryl-CoA epimerase: fadJ; 3-hydroxyacyl-CoA dehydrogenase / enoyl-CoA hydratase / 3-hydroxybutyryl-CoA epimerase / enoyl-CoA isomerase: fadB.
  Maleic acid <=> Fumarate (R01087, EC 5.2.1.1). Catalysed by maleate isomerase: QL128_02900.
  meso-2,3-Butanediol <=> (R)-Acetoin. meso-2,3-Butanediol + NAD+ <=> (R)-Acetoin + NADH + H+ (R10505, EC 1.1.1.-). Catalysed by meso-butanediol dehydrogenase / (S,S)-butanediol dehydrogenase / diacetyl reductase: QL128_08255.

This pathway is Butanoate metabolism - Xenorhabdus griffiniae.
KEGG pathway xgr00650
Class: Metabolism > Carbohydrate metabolism
